# Citrate cycle (TCA cycle) - Candidatus Andeanibacterium colombiense
KEGG pathway acob00020
Organism: Candidatus Andeanibacterium colombiense (Prokaryotes > Bacteria > Alphaproteobacteria > Andeanibacterium)
Derived from the reference map by orthology, which does not show that the pathway is active here.
Class: Metabolism > Carbohydrate metabolism

Citrate cycle (TCA cycle, Krebs cycle) (module M00009, complete in this genome):
(1) Acetyl-CoA + Oxaloacetate <=> Citrate. Citrate + CoA <=> Acetyl-CoA + H2O + Oxaloacetate (R00351, EC 2.3.3.1). Catalysed by citrate synthase: P0Y56_01285, P0Y56_10055.
(2) Citrate <=> Isocitrate. Citrate <=> cis-Aconitate + H2O (R01325, EC 4.2.1.3). Catalysed by aconitate hydratase A / 2-methylisocitrate dehydratase: acnA (P0Y56_08085). Then: Isocitrate <=> cis-Aconitate + H2O (R01900, EC 4.2.1.3). Catalysed by aconitate hydratase A / 2-methylisocitrate dehydratase: acnA. Alternatively: Citrate <=> Isocitrate (R01324, EC 4.2.1.3). Catalysed by aconitate hydratase A / 2-methylisocitrate dehydratase: acnA.
(3) Isocitrate => 2-Oxoglutarate. Isocitrate + NADP+ <=> Oxalosuccinate + NADPH + H+ (R01899, EC 1.1.1.42). Catalysed by isocitrate dehydrogenase: P0Y56_03325. Then: Oxalosuccinate <=> 2-Oxoglutarate + CO2 (R00268, EC 1.1.1.42). Catalysed by isocitrate dehydrogenase: P0Y56_03325. Alternatively: Isocitrate + NADP+ <=> 2-Oxoglutarate + CO2 + NADPH + H+ (R00267, EC 1.1.1.42). Catalysed by isocitrate dehydrogenase: P0Y56_03325.
(4) 2-Oxoglutarate + Enzyme N6-(lipoyl)lysine => [Dihydrolipoyllysine-residue succinyltransferase] S-succinyldihydrolipoyllysine. 2-Oxoglutarate + Thiamin diphosphate <=> 3-Carboxy-1-hydroxypropyl-ThPP + CO2 (R00621, EC 1.2.4.2). Catalysed by 2-oxoglutarate dehydrogenase E1 component: P0Y56_03640. Then: 3-Carboxy-1-hydroxypropyl-ThPP + Enzyme N6-(lipoyl)lysine <=> [Dihydrolipoyllysine-residue succinyltransferase] S-succinyldihydrolipoyllysine + Thiamin diphosphate (R03316, EC 1.2.4.2). Catalysed by 2-oxoglutarate dehydrogenase E1 component: P0Y56_03640. Alternatively: 2-Oxoglutarate + Enzyme N6-(lipoyl)lysine <=> [Dihydrolipoyllysine-residue succinyltransferase] S-succinyldihydrolipoyllysine + CO2 (R01700, EC 1.2.4.2). Catalysed by 2-oxoglutarate dehydrogenase E1 component: P0Y56_03640.
(5) [Dihydrolipoyllysine-residue succinyltransferase] S-succinyldihydrolipoyllysine <=> Succinyl-CoA + Enzyme N6-(dihydrolipoyl)lysine. Succinyl-CoA + Enzyme N6-(dihydrolipoyl)lysine <=> CoA + [Dihydrolipoyllysine-residue succinyltransferase] S-succinyldihydrolipoyllysine (R02570, EC 2.3.1.61). Catalysed by 2-oxoglutarate dehydrogenase E2 component (dihydrolipoamide succinyltransferase): odhB (P0Y56_03645).
(6) Enzyme N6-(dihydrolipoyl)lysine <=> Enzyme N6-(lipoyl)lysine. Enzyme N6-(dihydrolipoyl)lysine + NAD+ <=> Enzyme N6-(lipoyl)lysine + NADH + H+ (R07618, EC 1.8.1.4). Catalysed by dihydrolipoyl dehydrogenase: lpdA (P0Y56_01610), lpdA (P0Y56_03650).
  Alternative to steps 4-5: 2-Oxoglutarate <=> Succinyl-CoA. 2 Reduced ferredoxin + Succinyl-CoA + CO2 + 2 H+ <=> 2 Oxidized ferredoxin + 2-Oxoglutarate + CoA (R01197, EC 1.2.7.11, 1.2.7.3). Catalysed by 2-oxoglutarate/2-oxoacid ferredoxin oxidoreductase subunit alpha: P0Y56_02610; 2-oxoglutarate/2-oxoacid ferredoxin oxidoreductase subunit beta: P0Y56_02600.
(7) Succinyl-CoA <=> Succinate. ATP + Succinate + CoA <=> ADP + Orthophosphate + Succinyl-CoA (R00405, EC 6.2.1.5). Catalysed by succinyl-CoA synthetase alpha subunit: sucD (P0Y56_03630); succinyl-CoA synthetase beta subunit: sucC (P0Y56_11005).
(8) Succinate <=> Fumarate. Quinone + Succinate <=> Hydroquinone + Fumarate (R02164, EC 1.3.5.1). Catalysed by succinate dehydrogenase flavoprotein subunit: sdhA (P0Y56_02705); succinate dehydrogenase iron-sulfur subunit: P0Y56_01050; succinate dehydrogenase cytochrome b subunit: sdhC (P0Y56_02715); succinate dehydrogenase membrane anchor subunit: sdhD (P0Y56_02710).
(9) Fumarate <=> (S)-Malate. (S)-Malate <=> Fumarate + H2O (R01082, EC 4.2.1.2). Catalysed by fumarate hydratase, class I: P0Y56_10540; fumarate hydratase, class II: fumC (P0Y56_09855).
(10) (S)-Malate <=> Oxaloacetate. (S)-Malate + NAD+ <=> Oxaloacetate + NADH + H+ (R00342, EC 1.1.1.37). Catalysed by malate dehydrogenase: mdh (P0Y56_03620).

Pyruvate oxidation, pyruvate => acetyl-CoA (module M00307, complete in this genome):
(1) Pyruvate + Thiamin diphosphate => 2-(alpha-Hydroxyethyl)thiamine diphosphate. Pyruvate + Thiamin diphosphate <=> 2-(alpha-Hydroxyethyl)thiamine diphosphate + CO2 (R00014, EC 1.2.4.1). Catalysed by pyruvate dehydrogenase E1 component subunit alpha: pdhA (P0Y56_01425); pyruvate dehydrogenase E1 component subunit beta: P0Y56_01430.
(2) 2-(alpha-Hydroxyethyl)thiamine diphosphate + Enzyme N6-(lipoyl)lysine <=> [Dihydrolipoyllysine-residue acetyltransferase] S-acetyldihydrolipoyllysine + Thiamin diphosphate (R03270, EC 1.2.4.1). Catalysed by pyruvate dehydrogenase E1 component subunit alpha: pdhA; pyruvate dehydrogenase E1 component subunit beta: P0Y56_01430.
(3) [Dihydrolipoyllysine-residue acetyltransferase] S-acetyldihydrolipoyllysine <=> Acetyl-CoA + Enzyme N6-(dihydrolipoyl)lysine. Acetyl-CoA + Enzyme N6-(dihydrolipoyl)lysine <=> CoA + [Dihydrolipoyllysine-residue acetyltransferase] S-acetyldihydrolipoyllysine (R02569, EC 2.3.1.12). Catalysed by pyruvate dehydrogenase E2 component (dihydrolipoyllysine-residue acetyltransferase): P0Y56_01625.
  Alternative to steps 1-3: Pyruvate => Acetyl-CoA. Pyruvate + CoA + NAD+ <=> Acetyl-CoA + CO2 + NADH + H+ (R00209, EC 1.2.1.104). Catalysed by pyruvate dehydrogenase E1 component subunit alpha: pdhA; pyruvate dehydrogenase E1 component subunit beta: P0Y56_01430; dihydrolipoyl dehydrogenase: lpdA; pyruvate dehydrogenase E2 component (dihydrolipoyllysine-residue acetyltransferase): P0Y56_01625. Alternatively: 2 Reduced ferredoxin + Acetyl-CoA + CO2 + 2 H+ <=> 2 Oxidized ferredoxin + Pyruvate + CoA (R01196, EC 1.2.7.11). Catalysed by 2-oxoglutarate/2-oxoacid ferredoxin oxidoreductase subunit alpha: P0Y56_02610; 2-oxoglutarate/2-oxoacid ferredoxin oxidoreductase subunit beta: P0Y56_02600.
(4) Enzyme N6-(dihydrolipoyl)lysine <=> Enzyme N6-(lipoyl)lysine. Reaction R07618 (lpdA), as in step 6 of module M00009.

Further reactions:
  Oxaloacetate => Phosphoenolpyruvate. ATP + Oxaloacetate <=> ADP + Phosphoenolpyruvate + CO2 (R00341, EC 4.1.1.49). Catalysed by phosphoenolpyruvate carboxykinase (ATP): P0Y56_04975.

Modules complete in this genome:
  Citrate cycle, first carbon oxidation, oxaloacetate => 2-oxoglutarate (M00010)
  Citrate cycle, second carbon oxidation, 2-oxoglutarate => oxaloacetate (M00011)
  Gluconeogenesis, oxaloacetate => fructose-6P (M00003)
  Citrate cycle (TCA cycle, Krebs cycle) (M00009)
  Pyruvate oxidation, pyruvate => acetyl-CoA (M00307)
